Organism: Caldithrix abyssi DSM 13497. Proteins placed by automatic annotation (unreviewed entries).

Sub-pathway: D-glyceraldehyde 3-phosphate and glycerone phosphate from D-glucose
Step 2 of 4: glucose-6-phosphate isomerase (EC 5.3.1.9). Genes: pgi (Calab_2089, H1XVE3)
  alpha-D-glucose 6-phosphate = beta-D-fructose 6-phosphate [RHEA:11816]
Step 3 of 4: diphosphate--fructose-6-phosphate 1-phosphotransferase (EC 2.7.1.90). Genes: pfp (Calab_2396, H1XY79)
  beta-D-fructose 6-phosphate + diphosphate = beta-D-fructose 1,6-bisphosphate + phosphate + H(+) [RHEA:13613]
Step 3 of 4: 6-phosphofructokinase (EC 2.7.1.11). Genes: pfkA (Calab_2486, H1XNC5)
  beta-D-fructose 6-phosphate + ATP = beta-D-fructose 1,6-bisphosphate + ADP + H(+) [RHEA:16109]
Step 4 of 4: fructose-bisphosphate aldolase (EC 4.1.2.13). Genes: Calab_3365 (H1XW64)
  beta-D-fructose 1,6-bisphosphate = D-glyceraldehyde 3-phosphate + dihydroxyacetone phosphate [RHEA:14729]

Sub-pathway: D-glyceraldehyde 3-phosphate from glycerone phosphate
Step 1 of 1: triose-phosphate isomerase (EC 5.3.1.1). Genes: tpiA (Calab_3779, H1XQ71)
  D-glyceraldehyde 3-phosphate = dihydroxyacetone phosphate [RHEA:18585]

Sub-pathway: pyruvate from D-glyceraldehyde 3-phosphate
Step 2 of 5: phosphoglycerate kinase (EC 2.7.2.3). Genes: pgk (Calab_3780, H1XQ72)
  (2R)-3-phosphoglycerate + ATP = (2R)-3-phospho-glyceroyl phosphate + ADP [RHEA:14801]
Step 3 of 5: phosphoglycerate mutase (2,3-diphosphoglycerate-dependent) (EC 5.4.2.11); phosphoglycerate mutase (2,3-diphosphoglycerate-independent) (EC 5.4.2.12). Genes: gpmI (Calab_2026, H1XUT9)
  (2R)-2-phosphoglycerate = (2R)-3-phosphoglycerate [RHEA:15901]
Step 4 of 5: phosphopyruvate hydratase (EC 4.2.1.11). Genes: eno (Calab_0084, H1XXR5)
  (2R)-2-phosphoglycerate = phosphoenolpyruvate + H2O [RHEA:10164]
Step 5 of 5: pyruvate kinase (EC 2.7.1.40). Genes: Calab_0807 (H1XU02)
  pyruvate + ATP = phosphoenolpyruvate + ADP + H(+) [RHEA:18157]

Pathway: glycolysis (carbohydrate degradation) in Caldithrix abyssi DSM 13497.
